Glycine biosynthesis in Devosia limi DSM 17137

Class: Amino-acid biosynthesis. Proteins placed by automatic annotation (unreviewed entries).

Sub-pathway: glycine from L-serine
Step 1 of 1: glycine hydroxymethyltransferase (EC 2.1.2.1). Genes: glyA (VW29_12630, A0A0F5LNU8)
  (6R)-5,10-methylene-5,6,7,8-tetrahydrofolate + glycine + H2O = (6S)-5,6,7,8-tetrahydrofolate + L-serine [RHEA:15481]
